Pyruvate fermentation in Anoxybacillus tengchongensis

Class: Fermentation. Proteins placed by automatic annotation (unreviewed entries).

Sub-pathway: formate from pyruvate
Step 1 of 1: formate C-acetyltransferase (EC 2.3.1.54). Genes: HNQ82_001034 (A0A7X0D939)
  formate + acetyl-CoA = pyruvate + CoA [RHEA:11844]
